Canavanine biosynthesis

Organism: Citrus clementina
Source: Plant Reactome R-CCL-1119444; GO: amino acid biosynthetic process (GO:0008652)

Inferred computationally, by protein orthology, from the curated rice pathway; names of forms and residue numbers follow that pathway's proteins.

Part of: Amino acid biosynthesis

Steps in order:

(1) L-canaline+carbamoyl-phosphate->O-ureidohomoserine+phosphate
Inputs: L-canaline + CAP
Outputs: O-ureidohomoserine + Pi
Location: cytosol
Catalysed by: LOC18036958, ornithine carbamoyltransferase activity (EC 2.1.3.3)
Where:
  CAP = carbamoyl phosphate(2-)
Leads to: step 2

(2) O-ureidohomoserine+L-aspartate+ATP->canavaninosuccinate+AMP+diphosphate
Inputs: O-ureidohomoserine + L-Asp + ATP
Outputs: canavaninosuccinate + AMP + PPi
Location: cytosol
Catalysed by: LOC18048206, argininosuccinate synthase activity (EC 6.3.4.5)
Where:
  L-Asp = L-aspartate(1-)

Participating genes (2): LOC18036958, LOC18048206